A KEGG organism pathway
Organism: Devosia polycyclovorans (Prokaryotes > Bacteria > Alphaproteobacteria > Devosia)
Derived from the reference map by orthology, which does not show that the pathway is active here.

## Reactions
* Malonyl-CoA + Acyl-carrier protein => Malonyl-[acyl-carrier protein]. Malonyl-CoA + Acyl-carrier protein <=> CoA + Malonyl-[acyl-carrier protein] (R01626, EC 2.3.1.39). Catalysed by [acyl-carrier-protein] S-malonyltransferase: fabD (ACE4RL_14225).
* Apo-[acyl-carrier protein] => Acyl-carrier protein. CoA + Apo-[acyl-carrier protein] <=> Adenosine 3',5'-bisphosphate + Acyl-carrier protein (R01625, EC 2.7.8.7). Catalysed by holo-[acyl-carrier protein] synthase: acpS (ACE4RL_13920).

## Other genes on the map
* ACE4RL_14215: acyl carrier protein [K02078]

The pathway described above: Mycolic acid biosynthesis - Devosia polycyclovorans
KEGG pathway dpv00074
Class: Metabolism > Lipid metabolism

Mycolic acids are alpha-alkyl, beta-hydroxy long-chain fatty acids, which are essential components of the cell walls of mycobacteria and related bacteria such as Nocardia and Rhodococcus. The structures of mycolic acids are composed of a meromycolic chain and an alpha-branch. Functional groups and carbon chain lengths vary depending on the genus, species and strain levels of bacteria. Corynebacteria also synthesize mycolic acids, called corynomycolic acids, which are shorter and less modified than mycobacterial mycolic acids. In mycobacteria, the biosynthetic pathway starts with de novo synthesis and elongation of fatty acids by FAS I and FAS II, respectively. FAS II products undergo further elongation, desaturation and modification to produce meromycolic acids, while carboxylation of very-long-chain acyl-CoA further elongated by FAS I yields carboxyacyl-CoA (alpha-branch). Mycolic beta-ketoester formed by condensation of the activated meromycolic chain and the carboxylated acyl chain, upon reduction, leads to the mature mycolate, TMM (trehalose monomycolate). Mycolyltransferase (Ag85) then catalyzes the transfer of a mycolate from TMM to the cell wall arabinogalactan and to other TMMs to form mAGP and TDM (trehalose dimycolate), respectively.
